Carbohydrate metabolism > starch metabolism > degradation > maltose metabolism > cytosolic glucanotransferase
Cyanidioschyzon merolae, MapMan bin assignment (Mercator4 X4, Ensembl Plants 39)

Identifier: 3.2.2.5.1
Parent bin: Carbohydrate metabolism > starch metabolism > degradation > maltose metabolism

Genes assigned to this bin (2):
- CYME_CMP352C (4-alpha-glucanotransferase)
- CYME_CMT204C (4-alpha-glucanotransferase)
